AMP biosynthesis via salvage pathway in Halarcobacter anaerophilus

Class: Purine metabolism. Proteins placed by automatic annotation (unreviewed entries).

Sub-pathway: AMP from ADP
Step 1 of 1: adenylate kinase (EC 2.7.4.3). Genes: adk (CRV06_12605, A0A4Q0XWS2)
  AMP + ATP = 2 ADP [RHEA:12973]

Sub-pathway: AMP from adenine
Step 1 of 1: adenine phosphoribosyltransferase (EC 2.4.2.7). Genes: apt (CRV06_12935, A0A4V1LPM4)
  AMP + diphosphate = 5-phospho-alpha-D-ribose 1-diphosphate + adenine [RHEA:16609]
